Target: A6HBA3
Organism: Rattus norvegicus (translated from human by orthology)
Identifier: A6HBA3

Regulation collected from pathway and interaction resources:
- Binding partners, no direction known: A0A8I5ZR21 [HuRI, IntAct; PMID 25416956, 32296183]; Erlin1 [HuRI, IntAct; PMID 25416956, 32296183]; Lypd3 [HINT, HPRD; PMID 12477722, 12592373]; Nup62 [HuRI, IntAct; PMID 25416956, 32296183]; Ubqln1 [HuRI, IntAct; PMID 21516116, 32296183]